Pathway: Tyrosine metabolism - Flavobacterium pallidum
KEGG pathway fpal00350
Organism: Flavobacterium pallidum (Prokaryotes > Bacteria > Bacteroidota > Flavobacterium)
Projected from a reference pathway through KEGG orthologs, so not all of it need apply to this organism.
Class: Metabolism > Amino acid metabolism

[Tyrosine degradation, tyrosine => homogentisate (module M00044, partly present)]
Step 1: L-Tyrosine <=> 3-(4-Hydroxyphenyl)pyruvate. L-Tyrosine + 2-Oxoglutarate <=> 3-(4-Hydroxyphenyl)pyruvate + L-Glutamate (R00734, EC 2.6.1.1, 2.6.1.9). Catalysed by aspartate aminotransferase: HYN49_01640, HYN49_14380; histidinol-phosphate aminotransferase: HYN49_13940.
Step 2: 3-(4-Hydroxyphenyl)pyruvate => Homogentisate. 3-(4-Hydroxyphenyl)pyruvate + Oxygen <=> Homogentisate + CO2 (R02521, EC 1.13.11.27). Catalysed by 4-hydroxyphenylpyruvate dioxygenase: hppD (HYN49_03115).
Step 3: Homogentisate => 4-Maleylacetoacetate. Homogentisate + Oxygen <=> 4-Maleylacetoacetate (R02519, EC 1.13.11.5). Catalysed by homogentisate 1,2-dioxygenase: HYN49_03110.
Step 4: 4-Maleylacetoacetate => 4-Fumarylacetoacetate. Reaction R03181. No gene is listed for this step.
Step 5: 4-Fumarylacetoacetate => Acetoacetate + Fumarate. Acetoacetate + Fumarate <=> 4-Fumarylacetoacetate + H2O (R01364, EC 3.7.1.2). Catalysed by fumarylacetoacetase: fahA (HYN49_08785).

[Further reactions]
  2,5-Dihydroxybenzoate => Maleylpyruvate. 2,5-Dihydroxybenzoate + Oxygen <=> Maleylpyruvate (R02656, EC 1.13.11.4). Catalysed by gentisate 1,2-dioxygenase: HYN49_11380.
  Succinate semialdehyde => Succinate. Succinate semialdehyde + NAD+ + H2O <=> Succinate + NADH + H+ (R00713, EC 1.2.1.16). Catalysed by succinate-semialdehyde dehydrogenase / glutarate-semialdehyde dehydrogenase: HYN49_10440.
  Succinate semialdehyde => Succinate. Succinate semialdehyde + NADP+ + H2O <=> Succinate + NADPH + H+ (R00714, EC 1.2.1.16, 1.2.1.79). Catalysed by succinate-semialdehyde dehydrogenase / glutarate-semialdehyde dehydrogenase: HYN49_10440.
